# Integrated stress response (ISR) signaling pathway - Pseudotamlana carrageenivorans
KEGG pathway taj04156
Organism: Pseudotamlana carrageenivorans (Prokaryotes > Bacteria > Bacteroidota > Pseudotamlana)
Genes are placed on KEGG's reference pathway by orthology. The organism may not use every step.
Class: Cellular Processes > Cell growth and death

## Genes
C1A40_01725: molecular chaperone HtpG [K04079]
C1A40_02305: tRNA-Met [K14230]
C1A40_06440: tRNA-Met [K14230]
C1A40_13260: tRNA-Met [K14230]
C1A40_16920: molecular chaperone DnaK [K04043]
groL (C1A40_09985): chaperonin GroEL [K04077; EC 5.6.1.7]
